MapMan bin: Redox homeostasis > tocopherol biosynthesis > 4-hydroxyphenylpyruvate dioxygenase (HPPD)
Species: Solanum tuberosum
Database: MapMan bin assignment (PLAZA 5.0)
Identifier: 10.6.2
Parent bin: Redox homeostasis > tocopherol biosynthesis

Genes assigned to this bin (2):
- LOC102584109 (4-hydroxyphenylpyruvate dioxygenase)
- LOC102595018 (4-hydroxyphenylpyruvate dioxygenase-like)
